Transport in Mycoplasma genitalium G37 G 37
Subsystem of EMBL GEMs Mycoplasma genitalium G37 G 37, a genome-scale metabolic model of Mycoplasma genitalium G37 G 37. It holds 42 reactions and 11 genes.
The model file names no subsystems; reactions are grouped by the subsystem or pathway that their identifiers have in BiGG, VMH, KEGG or MetaCyc, so a group may be only a fragment of its pathway.

1. N acetyl D mannosamine proton symport
   N-Acetyl-D-mannosamine [extracellular space] + H+ [extracellular space] → N-Acetyl-D-mannosamine [cytosol] + H+ [cytosol]

2. AMP transport inout via proton symport
   AMP [extracellular space] + H+ [extracellular space] ⇌ AMP [cytosol] + H+ [cytosol]

3. L aspartate reversible transport via proton symport
   L-Aspartate [extracellular space] + H+ [extracellular space] ⇌ L-Aspartate [cytosol] + H+ [cytosol]

4. Calcium efflux  via ABC system, EC 3.6.3, 3.6.3.8
   ATP [cytosol] + Calcium [cytosol] + H2O [cytosol] → ADP [cytosol] + H+ [cytosol] + Phosphate [cytosol] + Calcium [extracellular space]
   Genes: ABS333_RS00410

5. Chloride transport via proton antiport (2:1) (periplasm)
   H+ [cytosol] + 2 Chloride [extracellular space] ⇌ 2 Chloride [cytosol] + H+ [extracellular space]

6. CMP transport inout via proton symport
   CMP [extracellular space] + H+ [extracellular space] ⇌ CMP [cytosol] + H+ [cytosol]

7. COAt
   Coenzyme A [extracellular space] ⇌ Coenzyme A [cytosol]

8. Copper transport via ABC system, EC 3.6.3.4
   ATP [cytosol] + H2O [cytosol] + Cu2+ [extracellular space] → ADP [cytosol] + Cu2+ [cytosol] + H+ [cytosol] + Phosphate [cytosol]

9. D-alanine transport via proton symport
   D-Alanine [extracellular space] + H+ [extracellular space] ⇌ D-Alanine [cytosol] + H+ [cytosol]

10. Dodecanoate transport via proton symport
   Dodecanoate (n-C12:0) [periplasm] + H+ [periplasm] → Dodecanoate (n-C12:0) [cytosol] + H+ [cytosol]

11. Dipeptide transport via ABC system  cgly
   ATP [cytosol] + H2O [cytosol] + Cys-Gly [extracellular space] → ADP [cytosol] + Cys-Gly [cytosol] + H+ [cytosol] + Phosphate [cytosol]

12. Iron (II) transport via ABC system
   ATP [cytosol] + H2O [cytosol] + Fe2+ [extracellular space] → ADP [cytosol] + Fe2+ [cytosol] + H+ [cytosol] + Phosphate [cytosol]
   Genes: WP_010869482.1

13. Folate transport via proton simport
   H+ [extracellular space] + Folate [extracellular space] ⇌ H+ [cytosol] + Folate [cytosol]

14. D-fructose transport via PEP:Pyr PTS
   Phosphoenolpyruvate [cytosol] + D-Fructose [extracellular space] → D-Fructose 1-phosphate [cytosol] + Pyruvate [cytosol]
   Genes: ABS333_RS00330 or (ABS333_RS00205 and ABS333_RS00330 and ptsP)

15. Galactitol transport via PEP:Pyr PTS
   Phosphoenolpyruvate [cytosol] + Galactitol [extracellular space] → Galactitol 1-phosphate [cytosol] + Pyruvate [cytosol]

16. D-glucose transport via PEP:Pyr PTS
   Phosphoenolpyruvate [cytosol] + D-Glucose [extracellular space] → D-Glucose 6-phosphate [cytosol] + Pyruvate [cytosol]
   Genes: ptsG and ABS333_RS00205 and ptsP

17. L-glutamine transport via ABC system, EC 3.6.3.21
   ATP [cytosol] + H2O [cytosol] + L-Glutamine [extracellular space] → ADP [cytosol] + L-Glutamine [cytosol] + H+ [cytosol] + Phosphate [cytosol]

18. L glutamate transport via proton symport  reversible
   L-Glutamate [extracellular space] + H+ [extracellular space] ⇌ L-Glutamate [cytosol] + H+ [cytosol]

19. Glycerol transport via uniport (facilitated diffusion)
   Glycerol [extracellular space] → Glycerol [cytosol]
   Genes: ABS333_RS00165

20. Hexadecanoate transport via proton symport
   H+ [periplasm] + Hexadecanoate (n-C16:0) [periplasm] → H+ [cytosol] + Hexadecanoate (n-C16:0) [cytosol]

21. L-isoleucine transport via ABC system
   ATP [cytosol] + H2O [cytosol] + L-Isoleucine [extracellular space] → ADP [cytosol] + H+ [cytosol] + L-Isoleucine [cytosol] + Phosphate [cytosol]

22. L-leucine transport via ABC system
   ATP [cytosol] + H2O [cytosol] + L-Leucine [extracellular space] → ADP [cytosol] + H+ [cytosol] + L-Leucine [cytosol] + Phosphate [cytosol]

23. Manganese transport via ABC system, EC 3.6.3.35
   ATP [cytosol] + H2O [cytosol] + Mn2+ [extracellular space] → ADP [cytosol] + H+ [cytosol] + Mn2+ [cytosol] + Phosphate [cytosol]

24. NADH: quinone oxidoreductas, NQR-type
   4 H+ [cytosol] + Sodium [cytosol] + Nicotinamide adenine dinucleotide - reduced [cytosol] + Ubiquinone-8 [cytosol] → Nicotinamide adenine dinucleotide [cytosol] + Ubiquinol-8 [cytosol] + 3 H+ [periplasm] + Sodium [periplasm]

25. NAKtr
   Potassium [cytosol] + Sodium [extracellular space] → Sodium [cytosol] + Potassium [extracellular space]

26. Nitrite transport in via proton symport, reversible
   H+ [extracellular space] + Nitrite [extracellular space] ⇌ H+ [cytosol] + Nitrite [cytosol]

27. Octadecanoate transport via proton symport
   H+ [periplasm] + Octadecanoate (n-C18:0) [periplasm] → H+ [cytosol] + Octadecanoate (n-C18:0) [cytosol]

28. Octadecenoate transport via proton symport
   H+ [periplasm] + Octadecenoate (n-C18:1) [periplasm] → H+ [cytosol] + Octadecenoate (n-C18:1) [cytosol]

29. Pdima translocase
   Phthiocerol dimycocerosate A (Mtb) [cytosol] → Phthiocerol dimycocerosate A (Mtb) [extracellular space]

30. L phenylalanine reversible transport via proton symport
   H+ [extracellular space] + L-Phenylalanine [extracellular space] ⇌ H+ [cytosol] + L-Phenylalanine [cytosol]

31. Phosphate transport via ABC system, EC 3.6.3.27
   ATP [cytosol] + H2O [cytosol] + Phosphate [extracellular space] → ADP [cytosol] + H+ [cytosol] + 2 Phosphate [cytosol]
   Genes: pstB

32. Riboflavin transport in via proton symport
   H+ [extracellular space] + Riboflavin [extracellular space] → H+ [cytosol] + Riboflavin [cytosol]

33. SKMt2
   H+ [extracellular space] + Shikimate [extracellular space] ⇌ H+ [cytosol] + Shikimate [cytosol]

34. Sulfur diffusion
   Sulfur [extracellular space] ⇌ Sulfur [cytosol]
   Genes: none (spontaneous)

35. Thiamine transport via ABC system
   ATP [cytosol] + H2O [cytosol] + Thiamin [extracellular space] → ADP [cytosol] + H+ [cytosol] + Phosphate [cytosol] + Thiamin [cytosol]

36. L tryptophan reversible transport via proton symport
   H+ [extracellular space] + L-Tryptophan [extracellular space] ⇌ H+ [cytosol] + L-Tryptophan [cytosol]

37. Tetradecanoate transport via proton symport
   H+ [periplasm] + Tetradecanoate (n-C14:0) [periplasm] → H+ [cytosol] + Tetradecanoate (n-C14:0) [cytosol]

38. UMP transport in via proton symport
   H+ [extracellular space] + UMP [extracellular space] ⇌ H+ [cytosol] + UMP [cytosol]

39. L valine reversible transport via proton symport
   H+ [extracellular space] + L-Valine [extracellular space] ⇌ H+ [cytosol] + L-Valine [cytosol]

40. Zinc transport via ABC system, EC 3.6.3.5
   ATP [cytosol] + H2O [cytosol] + Zinc [extracellular space] → ADP [cytosol] + H+ [cytosol] + Phosphate [cytosol] + Zinc [cytosol]

41. Cobalt transport via ABC system
   ATP [cytosol] + H2O [cytosol] + Co2+ [extracellular space] → ADP [cytosol] + Co2+ [cytosol] + H+ [cytosol] + Phosphate [cytosol]
   Genes: ABS333_RS01010 and ABS333_RS01015 and ABS333_RS01020

42. Cobalt (Co+2) transport via diffusion (extracellular to cytoplasm)
   Co2+ [cytosol] ⇌ Co2+ [extracellular space]